A KEGG organism pathway
Organism: Aequorivita sublithincola (Prokaryotes > Bacteria > Bacteroidota > Aequorivita)
Genes are placed on KEGG's reference pathway by orthology. The organism may not use every step.

Reaction sequence 1:
Step 1: 5-Phospho-alpha-D-ribose 1-diphosphate + L-Glutamine => 5-Phosphoribosylamine. 5-Phosphoribosylamine + Diphosphate + L-Glutamate <=> L-Glutamine + 5-Phospho-alpha-D-ribose 1-diphosphate + H2O (R01072, EC 2.4.2.14). Catalysed by amidophosphoribosyltransferase: Aeqsu_1073.
Step 2: 5-Phosphoribosylamine => 5'-Phosphoribosylglycinamide. ATP + 5-Phosphoribosylamine + Glycine <=> ADP + Orthophosphate + 5'-Phosphoribosylglycinamide (R04144, EC 6.3.4.13). Catalysed by phosphoribosylamine---glycine ligase: Aeqsu_1190.
Step 3: 5'-Phosphoribosylglycinamide => 5'-Phosphoribosyl-N-formylglycinamide. 10-Formyltetrahydrofolate + 5'-Phosphoribosylglycinamide <=> Tetrahydrofolate + 5'-Phosphoribosyl-N-formylglycinamide (R04325, EC 2.1.2.2). Catalysed by phosphoribosylglycinamide formyltransferase 1: Aeqsu_1076. Alternatively: Formate + ATP + 5'-Phosphoribosylglycinamide <=> ADP + Orthophosphate + 5'-Phosphoribosyl-N-formylglycinamide (R06974, EC 6.3.1.21). Catalysed by phosphoribosylglycinamide formyltransferase 2: Aeqsu_0521.
Step 4: 5'-Phosphoribosyl-N-formylglycinamide => 2-(Formamido)-N1-(5'-phosphoribosyl)acetamidine. ATP + 5'-Phosphoribosyl-N-formylglycinamide + L-Glutamine + H2O <=> ADP + Orthophosphate + 2-(Formamido)-N1-(5'-phosphoribosyl)acetamidine + L-Glutamate (R04463, EC 6.3.5.3). Catalysed by phosphoribosylformylglycinamidine synthase: Aeqsu_3022.
Step 5: 2-(Formamido)-N1-(5'-phosphoribosyl)acetamidine => Aminoimidazole ribotide. ATP + 2-(Formamido)-N1-(5'-phosphoribosyl)acetamidine <=> ADP + Orthophosphate + Aminoimidazole ribotide (R04208, EC 6.3.3.1). Catalysed by phosphoribosylformylglycinamidine cyclo-ligase: Aeqsu_0403.
Step 6: Aminoimidazole ribotide => 5-Carboxyamino-1-(5-phospho-D-ribosyl)imidazole. ATP + Aminoimidazole ribotide + HCO3- <=> ADP + Orthophosphate + 5-Carboxyamino-1-(5-phospho-D-ribosyl)imidazole (R07404, EC 6.3.4.18). Catalysed by 5-(carboxyamino)imidazole ribonucleotide synthase: Aeqsu_1747.
Step 7: 5-Carboxyamino-1-(5-phospho-D-ribosyl)imidazole <=> 1-(5-Phospho-D-ribosyl)-5-amino-4-imidazolecarboxylate (R07405, EC 5.4.99.18). Catalysed by 5-(carboxyamino)imidazole ribonucleotide mutase: Aeqsu_1745.
Step 8: 1-(5-Phospho-D-ribosyl)-5-amino-4-imidazolecarboxylate <=> 1-(5'-Phosphoribosyl)-5-amino-4-(N-succinocarboxamide)-imidazole. ATP + 1-(5-Phospho-D-ribosyl)-5-amino-4-imidazolecarboxylate + L-Aspartate <=> ADP + Orthophosphate + 1-(5'-Phosphoribosyl)-5-amino-4-(N-succinocarboxamide)-imidazole (R04591, EC 6.3.2.6). Catalysed by phosphoribosylaminoimidazole-succinocarboxamide synthase: Aeqsu_2869.
Step 9: 1-(5'-Phosphoribosyl)-5-amino-4-(N-succinocarboxamide)-imidazole <=> 1-(5'-Phosphoribosyl)-5-amino-4-imidazolecarboxamide. 1-(5'-Phosphoribosyl)-5-amino-4-(N-succinocarboxamide)-imidazole <=> Fumarate + 1-(5'-Phosphoribosyl)-5-amino-4-imidazolecarboxamide (R04559, EC 4.3.2.2). Catalysed by adenylosuccinate lyase: Aeqsu_2447.
Step 10: 1-(5'-Phosphoribosyl)-5-amino-4-imidazolecarboxamide => 1-(5'-Phosphoribosyl)-5-formamido-4-imidazolecarboxamide. 10-Formyltetrahydrofolate + 1-(5'-Phosphoribosyl)-5-amino-4-imidazolecarboxamide <=> Tetrahydrofolate + 1-(5'-Phosphoribosyl)-5-formamido-4-imidazolecarboxamide (R04560, EC 2.1.2.3). Catalysed by phosphoribosylaminoimidazolecarboxamide formyltransferase / IMP cyclohydrolase: Aeqsu_0558.
Step 11: 1-(5'-Phosphoribosyl)-5-formamido-4-imidazolecarboxamide <=> IMP. IMP + H2O <=> 1-(5'-Phosphoribosyl)-5-formamido-4-imidazolecarboxamide (R01127, EC 3.5.4.10). Catalysed by phosphoribosylaminoimidazolecarboxamide formyltransferase / IMP cyclohydrolase: Aeqsu_0558.

Reaction sequence 2:
Step 1: IMP => Xanthosine 5'-phosphate. IMP + NAD+ + H2O <=> Xanthosine 5'-phosphate + NADH + H+ (R01130, EC 1.1.1.205). Catalysed by IMP dehydrogenase: Aeqsu_0309.
Step 2: Xanthosine 5'-phosphate => GMP. ATP + Xanthosine 5'-phosphate + Ammonia <=> AMP + Diphosphate + GMP (R01230, EC 6.3.5.2). Catalysed by GMP synthase (glutamine-hydrolysing): Aeqsu_0040. Alternatively: ATP + Xanthosine 5'-phosphate + L-Glutamine + H2O <=> AMP + Diphosphate + GMP + L-Glutamate (R01231, EC 6.3.5.2). Catalysed by GMP synthase (glutamine-hydrolysing): Aeqsu_0040.
Step 3: GMP <=> GDP. ATP + GMP <=> ADP + GDP (R00332, EC 2.7.4.8). Catalysed by guanylate kinase: Aeqsu_1563.
Step 4: GDP <=> GTP. ATP + GDP <=> ADP + GTP (R00330, EC 2.7.4.6). Catalysed by nucleoside-diphosphate kinase: Aeqsu_2495.

Reaction sequence 3:
Step 1: IMP => N6-(1,2-Dicarboxyethyl)-AMP. GTP + IMP + L-Aspartate <=> GDP + Orthophosphate + N6-(1,2-Dicarboxyethyl)-AMP (R01135, EC 6.3.4.4). Catalysed by adenylosuccinate synthase: Aeqsu_2294.
Step 2: N6-(1,2-Dicarboxyethyl)-AMP => AMP. N6-(1,2-Dicarboxyethyl)-AMP <=> Fumarate + AMP (R01083, EC 4.3.2.2). Catalysed by adenylosuccinate lyase: Aeqsu_2447.
Step 3: AMP <=> ADP. ATP + AMP <=> 2 ADP (R00127, EC 2.7.4.3). Catalysed by adenylate kinase: Aeqsu_0701.
Step 4: ADP <=> ATP. ATP + NDP <=> ADP + Nucleoside triphosphate (R00331, EC 2.7.4.6). Catalysed by nucleoside-diphosphate kinase: Aeqsu_2495.

Reaction sequence 4:
Step 1: ADP => dADP. dADP + Thioredoxin disulfide + H2O <=> Thioredoxin + ADP (R02017, EC 1.17.4.1). Catalysed by ribonucleoside-diphosphate reductase alpha chain: Aeqsu_0582, Aeqsu_1268; ribonucleoside-diphosphate reductase beta chain: Aeqsu_1269.
Step 2: dADP <=> dATP. ATP + dADP <=> ADP + dATP (R01137, EC 2.7.4.6). Catalysed by nucleoside-diphosphate kinase: Aeqsu_2495.
Step 3: New starting compound: GDP => dGDP. dGDP + Thioredoxin disulfide + H2O <=> GDP + Thioredoxin (R02019, EC 1.17.4.1). Catalysed by ribonucleoside-diphosphate reductase alpha chain: Aeqsu_0582, Aeqsu_1268; ribonucleoside-diphosphate reductase beta chain: Aeqsu_1269.
Step 4: dGDP <=> dGTP. ATP + dGDP <=> ADP + dGTP (R01857, EC 2.7.4.6). Catalysed by nucleoside-diphosphate kinase: Aeqsu_2495.
Step 5: New starting compound: CDP => dCDP. dCDP + Thioredoxin disulfide + H2O <=> Thioredoxin + CDP (R02024, EC 1.17.4.1). Catalysed by ribonucleoside-diphosphate reductase alpha chain: Aeqsu_0582, Aeqsu_1268; ribonucleoside-diphosphate reductase beta chain: Aeqsu_1269.
Step 6: dCDP => dCTP. ATP + dCDP <=> ADP + dCTP (R02326, EC 2.7.4.6). Catalysed by nucleoside-diphosphate kinase: Aeqsu_2495.
Step 7: New starting compound: UDP => dUDP. dUDP + Thioredoxin disulfide + H2O <=> Thioredoxin + UDP (R02018, EC 1.17.4.1). Catalysed by ribonucleoside-diphosphate reductase alpha chain: Aeqsu_0582, Aeqsu_1268; ribonucleoside-diphosphate reductase beta chain: Aeqsu_1269.
Step 8: dUDP => dUTP. ATP + dUDP <=> ADP + dUTP (R02331, EC 2.7.4.6). Catalysed by nucleoside-diphosphate kinase: Aeqsu_2495.

Reaction sequence 5 (genes listed for only part of it):
Step 1: GMP => Guanosine. GMP + H2O <=> Guanosine + Orthophosphate (R01227, EC 3.1.3.5). Catalysed by 5'/3'-nucleotidase: Aeqsu_0567.
Step 2: Guanosine <=> Guanine. Guanosine + Orthophosphate <=> Guanine + alpha-D-Ribose 1-phosphate (R02147, EC 2.4.2.1). Catalysed by purine-nucleoside phosphorylase: Aeqsu_0676; purine-nucleoside phosphorylase: Aeqsu_0156.
Step 3: Guanine => Xanthine. Guanine + H2O <=> Xanthine + Ammonia (R01676, EC 3.5.4.3). Catalysed by guanine deaminase: Aeqsu_2463.
Step 4: Xanthine => Urate. Reaction R02103 or R02107. No gene is listed for this step.

Further reactions:
IMP => Inosine. IMP + H2O <=> Inosine + Orthophosphate (R01126, EC 3.1.3.5). Catalysed by 5'/3'-nucleotidase: Aeqsu_0567.
AMP => Adenosine. AMP + H2O <=> Adenosine + Orthophosphate (R00183, EC 3.1.3.5). Catalysed by 5'/3'-nucleotidase: Aeqsu_0567.
Inosine <=> Hypoxanthine. Inosine + Orthophosphate <=> Hypoxanthine + alpha-D-Ribose 1-phosphate (R01863, EC 2.4.2.1). Catalysed by purine-nucleoside phosphorylase: Aeqsu_0676; purine-nucleoside phosphorylase: Aeqsu_0156.
5-Hydroxyisourate => 5-Hydroxy-2-oxo-4-ureido-2,5-dihydro-1H-imidazole-5-carboxylate. 5-Hydroxyisourate + H2O <=> 5-Hydroxy-2-oxo-4-ureido-2,5-dihydro-1H-imidazole-5-carboxylate (R06601, EC 3.5.2.17). Catalysed by 5-hydroxyisourate hydrolase: Aeqsu_0095.
D-Ribose 5-phosphate => 5-Phospho-alpha-D-ribose 1-diphosphate. ATP + D-Ribose 5-phosphate <=> AMP + 5-Phospho-alpha-D-ribose 1-diphosphate (R01049, EC 2.7.6.1). Catalysed by ribose-phosphate pyrophosphokinase: Aeqsu_1024.
1-(5'-Phosphoribosyl)-5-amino-4-imidazolecarboxamide <=> 5-Amino-4-imidazolecarboxyamide. 1-(5'-Phosphoribosyl)-5-amino-4-imidazolecarboxamide + Diphosphate <=> 5-Amino-4-imidazolecarboxyamide + 5-Phospho-alpha-D-ribose 1-diphosphate (R04378, EC 2.4.2.7). Catalysed by adenine phosphoribosyltransferase: Aeqsu_0415.
Adenine <=> Deoxyadenosine. Deoxyadenosine + Orthophosphate <=> Adenine + 2-Deoxy-D-ribose 1-phosphate (R02557, EC 2.4.2.1). Catalysed by purine-nucleoside phosphorylase: Aeqsu_0676; purine-nucleoside phosphorylase: Aeqsu_0156.
Deoxyadenosine => dAMP. ATP + Deoxyadenosine <=> ADP + dAMP (R02089, EC 2.7.1.76). Catalysed by deoxyadenosine/deoxycytidine kinase: Aeqsu_1767.
dAMP <=> dADP. ATP + dAMP <=> ADP + dADP (R01547, EC 2.7.4.3). Catalysed by adenylate kinase: Aeqsu_0701.
dAMP <=> Deoxyadenosine. dAMP + H2O <=> Deoxyadenosine + Orthophosphate (R02088, EC 3.1.3.5). Catalysed by 5'/3'-nucleotidase: Aeqsu_0567.
Deoxyinosine <=> Hypoxanthine. Deoxyinosine + Orthophosphate <=> Hypoxanthine + 2-Deoxy-D-ribose 1-phosphate (R02748, EC 2.4.2.1). Catalysed by purine-nucleoside phosphorylase: Aeqsu_0676; purine-nucleoside phosphorylase: Aeqsu_0156.
AMP <=> Adenine. AMP + Diphosphate <=> Adenine + 5-Phospho-alpha-D-ribose 1-diphosphate (R00190, EC 2.4.2.7). Catalysed by adenine phosphoribosyltransferase: Aeqsu_0415.
Adenosine <=> Adenine. Adenosine + Orthophosphate <=> Adenine + alpha-D-Ribose 1-phosphate (R01561, EC 2.4.2.1). Catalysed by purine-nucleoside phosphorylase: Aeqsu_0676; purine-nucleoside phosphorylase: Aeqsu_0156.
Xanthosine 5'-phosphate => Xanthosine. Xanthosine 5'-phosphate + H2O <=> Xanthosine + Orthophosphate (R02719, EC 3.1.3.5). Catalysed by 5'/3'-nucleotidase: Aeqsu_0567.
Xanthosine <=> Xanthine. Xanthosine + Orthophosphate <=> Xanthine + alpha-D-Ribose 1-phosphate (R02297, EC 2.4.2.1). Catalysed by purine-nucleoside phosphorylase: Aeqsu_0676; purine-nucleoside phosphorylase: Aeqsu_0156.
dGTP => dGMP. dGTP + H2O <=> dGMP + Diphosphate (R01855, EC 3.6.1.-). Catalysed by XTP/dITP diphosphohydrolase: Aeqsu_0235.
dGMP <=> Deoxyguanosine. dGMP + H2O <=> Deoxyguanosine + Orthophosphate (R01968, EC 3.1.3.5). Catalysed by 5'/3'-nucleotidase: Aeqsu_0567.
dGMP <=> dGDP. ATP + dGMP <=> ADP + dGDP (R02090, EC 2.7.4.8). Catalysed by guanylate kinase: Aeqsu_1563.
N6-Succino-2-amino-2'-deoxyadenylate => dZMP. N6-Succino-2-amino-2'-deoxyadenylate <=> dZMP + Fumarate (R12851, EC 4.3.2.2). Catalysed by adenylosuccinate lyase: Aeqsu_2447.
dZMP => dZDP. dZMP + ATP <=> dZDP + ADP (R12852, EC 2.7.4.8). Catalysed by guanylate kinase: Aeqsu_1563.
dZDP => dZTP. dZDP + ATP <=> dZTP + ADP (R12853, EC 2.7.4.6). Catalysed by nucleoside-diphosphate kinase: Aeqsu_2495.
Deoxyguanosine <=> Guanine. Deoxyguanosine + Orthophosphate <=> Guanine + 2-Deoxy-D-ribose 1-phosphate (R01969, EC 2.4.2.1). Catalysed by purine-nucleoside phosphorylase: Aeqsu_0676; purine-nucleoside phosphorylase: Aeqsu_0156.
dGTP => Deoxyguanosine. dGTP + H2O <=> Deoxyguanosine + Triphosphate (R01856, EC 3.1.5.1). Catalysed by dGTPase: Aeqsu_1034.
GTP => Guanosine 3'-diphosphate 5'-triphosphate. ATP + GTP <=> AMP + Guanosine 3'-diphosphate 5'-triphosphate (R00429, EC 2.7.6.5). Catalysed by GTP diphosphokinase / guanosine-3',5'-bis(diphosphate) 3'-diphosphatase: Aeqsu_2296.
Guanosine 3'-diphosphate 5'-triphosphate <=> Guanosine 3',5'-bis(diphosphate). Guanosine 3'-diphosphate 5'-triphosphate + H2O <=> Guanosine 3',5'-bis(diphosphate) + Orthophosphate (R03409, EC 3.6.1.11, 3.6.1.40). Catalysed by exopolyphosphatase / guanosine-5'-triphosphate,3'-diphosphate pyrophosphatase: Aeqsu_2388.
Guanosine 3',5'-bis(diphosphate) <=> GDP. Guanosine 3',5'-bis(diphosphate) + H2O <=> GDP + Diphosphate (R00336, EC 3.1.7.2). Catalysed by GTP diphosphokinase / guanosine-3',5'-bis(diphosphate) 3'-diphosphatase: Aeqsu_2296.
IDP <=> ITP. ATP + IDP <=> ADP + ITP (R00722, EC 2.7.4.6). Catalysed by nucleoside-diphosphate kinase: Aeqsu_2495.
ITP => IMP. ITP + H2O <=> IMP + Diphosphate (R00720, EC 3.6.1.66). Catalysed by XTP/dITP diphosphohydrolase: Aeqsu_0235.
alpha-D-Ribose 1-phosphate <=> D-Ribose 5-phosphate (R01057, EC 5.4.2.2). Catalysed by phosphoglucomutase: Aeqsu_2435.
XTP => Xanthosine 5'-phosphate. XTP + H2O <=> Xanthosine 5'-phosphate + Diphosphate (R02720, EC 3.6.1.66). Catalysed by XTP/dITP diphosphohydrolase: Aeqsu_0235.
dIDP <=> dITP. ATP + dIDP <=> ADP + dITP (R03530, EC 2.7.4.6). Catalysed by nucleoside-diphosphate kinase: Aeqsu_2495.
dITP => 2'-Deoxyinosine 5'-phosphate. dITP + H2O <=> 2'-Deoxyinosine 5'-phosphate + Diphosphate (R03531, EC 3.6.1.66). Catalysed by XTP/dITP diphosphohydrolase: Aeqsu_0235.
3'-AMP => Adenosine. 3'-AMP + H2O <=> Adenosine + Orthophosphate (R01562, EC 3.1.3.6). Catalysed by 5'/3'-nucleotidase: Aeqsu_0567.
Guanosine 3'-phosphate => Guanosine. Guanosine 3'-phosphate + H2O <=> Guanosine + Orthophosphate (R02148, EC 3.1.3.6). Catalysed by 5'/3'-nucleotidase: Aeqsu_0567.
Sulfate => Adenylyl sulfate. ATP + Sulfate <=> Diphosphate + Adenylyl sulfate (R00529, EC 2.7.7.4). Catalysed by sulfate adenylyltransferase subunit 1: Aeqsu_2934; sulfate adenylyltransferase subunit 2: Aeqsu_2936.
Adenylyl sulfate => 3'-Phosphoadenylyl sulfate. ATP + Adenylyl sulfate <=> ADP + 3'-Phosphoadenylyl sulfate (R00509, EC 2.7.1.25). Catalysed by adenylylsulfate kinase: Aeqsu_2938.

The pathway described above: Purine metabolism - Aequorivita sublithincola
KEGG pathway asl00230
Class: Metabolism > Nucleotide metabolism

Modules complete in this genome:
De novo purine biosynthesis, PRPP + glutamine => IMP (M00048)
Adenine ribonucleotide biosynthesis, IMP => ADP,ATP (M00049)
Guanine ribonucleotide biosynthesis, IMP => GDP,GTP (M00050)
Deoxyribonucleotide biosynthesis, ADP/GDP/CDP/UDP => dATP/dGTP/dCTP/dUTP (M00053)
PRPP biosynthesis, ribose-5P => PRPP (M00005)
